Nitrate reduction (assimilation) in Pseudomonas graminis

Class: Nitrogen metabolism. Proteins placed by automatic annotation (unreviewed entries).

Other members. Genes: FX982_02703 (A0A6M8MTC4)
